Coenzyme A biosynthesis in Aciduliprofundum boonei T469

Class: Cofactor biosynthesis. Proteins placed by automatic annotation (unreviewed entries).

Sub-pathway: CoA from (R)-pantothenate
Step 3 of 5: phosphopantothenoylcysteine decarboxylase (EC 4.1.1.36); phosphopantothenate--cysteine ligase (CTP) (EC 6.3.2.5). Genes: coaBC (Aboo_0614, B5I9U4)
  N-[(R)-4-phosphopantothenoyl]-L-cysteine + H(+) = (R)-4'-phosphopantetheine + CO2 [RHEA:16793]
  (R)-4'-phosphopantothenate + L-cysteine + CTP = N-[(R)-4-phosphopantothenoyl]-L-cysteine + CMP + diphosphate + H(+) [RHEA:19397]
Step 4 of 5: pantetheine-phosphate adenylyltransferase (EC 2.7.7.3); inosine/xanthosine triphosphatase (EC 3.6.1.73). Genes: coaD (Aboo_0894, B5IGX8)
  (R)-4'-phosphopantetheine + ATP + H(+) = 3'-dephospho-CoA + diphosphate [RHEA:19801]
  XTP + H2O = XDP + phosphate + H(+) [RHEA:28406]
  ITP + H2O = IDP + phosphate + H(+) [RHEA:28330]

Not placed at a step:
Member: 2-dehydropantoate 2-reductase (EC 1.1.1.169). Genes: Aboo_0193 (D3TBS0)
  (R)-pantoate + NADP(+) = 2-dehydropantoate + NADPH + H(+) [RHEA:16233]
  (R)-pantoate + NAD(+) = 2-dehydropantoate + NADH + H(+) [RHEA:61292]
Member: 4-phosphopantoate--beta-alanine ligase (EC 6.3.2.36). Genes: Aboo_1374 (B5ID51)
  (R)-4-phosphopantoate + beta-alanine + ATP = (R)-4'-phosphopantothenate + AMP + diphosphate + H(+) [RHEA:27930]
Member: pantoate kinase (EC 2.7.1.169). Genes: Aboo_0613 (B5I9U5)
  (R)-pantoate + ATP = (R)-4-phosphopantoate + ADP + H(+) [RHEA:28246]
Member: GTP-dependent dephospho-CoA kinase (EC 2.7.1.237). Genes: Aboo_0566 (D3TCU2)
  3'-dephospho-CoA + GTP = GDP + CoA + H(+) [RHEA:61156]
